GMP biosynthesis in Luteipulveratus mongoliensis

Class: Purine metabolism. Proteins placed by automatic annotation (unreviewed entries).

Sub-pathway: GMP from XMP (L-Gln route)
Step 1 of 1: GMP synthase (glutamine-hydrolyzing) (EC 6.3.5.2). Genes: guaA (VV02_09605, A0A0K1JQC5)
  XMP + L-glutamine + ATP + H2O = GMP + L-glutamate + AMP + diphosphate + 2 H(+) [RHEA:11680]
